Organism: Nitrosophilus alvini EPR55-1, genome GCF_015100395.1 (Campylobacterota); 6 of 16 orthologous groups of one pathway present.

- RpoA, DNA-directed RNA polymerase, alpha subunit/40 kD subunit (COG0202): EPR_RS01000 (WP_200763202.1, 332 aa)
- RpoB, DNA-directed RNA polymerase, beta subunit/140 kD subunit (COG0085): EPR_RS01125 (WP_200763229.1, 1386 aa)
- RpoC, DNA-directed RNA polymerase, beta' subunit/160 kD subunit (COG0086): EPR_RS01130 (WP_200763230.1, 1506 aa)
- RpoD, DNA-directed RNA polymerase, sigma subunit (sigma70/sigma32) (COG0568): EPR_RS03765 (WP_200763942.1, 609 aa)
- RpoZ, DNA-directed RNA polymerase, subunit K/omega (COG1758): EPR_RS03445 (WP_200763883.1, 69 aa)
- FliA, DNA-directed RNA polymerase specialized sigma subunit (COG1191): EPR_RS03030 (WP_200763808.1, 213 aa)
Not found in this genome: RpoE (COG1595), RpoE (COG3343), RpoEps (COG5503), RpoF (COG1460), RpoN (COG1508), RPB5 (COG2012), RPB7 (COG1095), RPB9 (COG1594), RPB11 (COG1761), RPC10 (COG1996)

Pathway or system: RNA polymerase.
